Organism: Vibrio ezurae NBRC 102218. Proteins placed by automatic annotation (unreviewed entries).

Sub-pathway: alpha-ribazole from 5,6-dimethylbenzimidazole
Step 1 of 2: nicotinate-nucleotide--dimethylbenzimidazole phosphoribosyltransferase (EC 2.4.2.21). Genes: cobT (VEZ01S_45_00620, U3B679)
  5,6-dimethylbenzimidazole + nicotinate beta-D-ribonucleotide = alpha-ribazole 5'-phosphate + nicotinate + H(+) [RHEA:11196]

Pathway: alpha-ribazole biosynthesis (nucleoside biosynthesis) in Vibrio ezurae NBRC 102218.
